Peptidoglycan biosynthesis - Staphylococcus haemolyticus JCSC1435
KEGG pathway sha00550
Organism: Staphylococcus haemolyticus JCSC1435 (Prokaryotes > Bacteria > Bacilli > Staphylococcus)
Derived from the reference map by orthology, which does not show that the pathway is active here.
Class: Metabolism > Glycan biosynthesis and metabolism

[Reactions]
  UDP-N-acetyl-alpha-D-glucosamine => UDP-N-acetyl-3-(1-carboxyvinyl)-D-glucosamine. Phosphoenolpyruvate + UDP-N-acetyl-alpha-D-glucosamine <=> UDP-N-acetyl-3-(1-carboxyvinyl)-D-glucosamine + Orthophosphate (R00660, EC 2.5.1.7). Catalysed by UDP-N-acetylglucosamine 1-carboxyvinyltransferase: murZ (SH0911), murA (SH0935).
  UDP-N-acetyl-3-(1-carboxyvinyl)-D-glucosamine => UDP-N-acetylmuramate. UDP-N-acetylmuramate + NAD+ <=> UDP-N-acetyl-3-(1-carboxyvinyl)-D-glucosamine + NADH + H+ (R03191, EC 1.3.1.98). Catalysed by UDP-N-acetylmuramate dehydrogenase: murB (SH2153).
  UDP-N-acetylmuramate => UDP-N-acetylmuramoyl-L-alanine. ATP + UDP-N-acetylmuramate + L-Alanine <=> ADP + Orthophosphate + UDP-N-acetylmuramoyl-L-alanine (R03193, EC 6.3.2.8). Catalysed by UDP-N-acetylmuramate--alanine ligase: murC (SH1182).
  UDP-N-acetylmuramoyl-L-alanine => UDP-N-acetylmuramoyl-L-alanyl-D-glutamate. ATP + UDP-N-acetylmuramoyl-L-alanine + D-Glutamate <=> ADP + Orthophosphate + UDP-N-acetylmuramoyl-L-alanyl-D-glutamate (R02783, EC 6.3.2.9). Catalysed by UDP-N-acetylmuramoylalanine--D-glutamate ligase: murD (SH1732).
  UDP-N-acetylmuramoyl-L-alanyl-D-glutamate => UDP-N-acetylmuramoyl-L-alanyl-gamma-D-glutamyl-L-lysine. ATP + UDP-N-acetylmuramoyl-L-alanyl-D-glutamate + L-Lysine <=> ADP + Orthophosphate + UDP-N-acetylmuramoyl-L-alanyl-gamma-D-glutamyl-L-lysine (R02786, EC 6.3.2.7). Catalysed by UDP-N-acetylmuramoyl-L-alanyl-D-glutamate-L-lysine ligase: murE (SH1941).
  UDP-N-acetylmuramoyl-L-alanyl-gamma-D-glutamyl-L-lysine + D-Alanyl-D-alanine => UDPMurNAc(oyl-L-Ala-D-gamma-Glu-L-Lys-D-Ala-D-Ala). ATP + UDP-N-acetylmuramoyl-L-alanyl-gamma-D-glutamyl-L-lysine + D-Alanyl-D-alanine <=> ADP + Orthophosphate + UDPMurNAc(oyl-L-Ala-D-gamma-Glu-L-Lys-D-Ala-D-Ala) (R04573, EC 6.3.2.10). Catalysed by UDP-N-acetylmuramoyl-tripeptide--D-alanyl-D-alanine ligase: murF (SH0955), unnamed protein product (SH2424).
  UDPMurNAc(oyl-L-Ala-D-gamma-Glu-L-Lys-D-Ala-D-Ala) + di-trans,poly-cis-Undecaprenyl phosphate => MurAc(oyl-L-Ala-D-gamma-Glu-L-Lys-D-Ala-D-Ala)-diphospho-undecaprenol. UDPMurNAc(oyl-L-Ala-D-gamma-Glu-L-Lys-D-Ala-D-Ala) + di-trans,poly-cis-Undecaprenyl phosphate <=> UMP + MurAc(oyl-L-Ala-D-gamma-Glu-L-Lys-D-Ala-D-Ala)-diphospho-undecaprenol (R05629, EC 2.7.8.13). Catalysed by phospho-N-acetylmuramoyl-pentapeptide-transferase: mraY (SH1733).
  MurAc(oyl-L-Ala-D-gamma-Glu-L-Lys-D-Ala-D-Ala)-diphospho-undecaprenol => Undecaprenyl-diphospho-N-acetylmuramoyl-(N-acetylglucosamine)-L-alanyl-gamma-D-glutamyl-L-lysyl-D-alanyl-D-alanine. MurAc(oyl-L-Ala-D-gamma-Glu-L-Lys-D-Ala-D-Ala)-diphospho-undecaprenol + UDP-N-acetyl-alpha-D-glucosamine <=> Undecaprenyl-diphospho-N-acetylmuramoyl-(N-acetylglucosamine)-L-alanyl-gamma-D-glutamyl-L-lysyl-D-alanyl-D-alanine + UDP (R05662, EC 2.4.1.227). Catalysed by UDP-N-acetylglucosamine--N-acetylmuramyl-(pentapeptide) pyrophosphoryl-undecaprenol N-acetylglucosamine transferase: murG (SH1488).
  Undecaprenyl-diphospho-N-acetylmuramoyl-(N-acetylglucosamine)-L-alanyl-gamma-D-glutamyl-L-lysyl-D-alanyl-D-alanine => Undecaprenyl-diphospho-N-acetylmuramoyl-(N-acetylglucosamine)-L-alanyl-D-isoglutaminyl-L-lysyl-D-alanyl-D-alanine. ATP + Undecaprenyl-diphospho-N-acetylmuramoyl-(N-acetylglucosamine)-L-alanyl-gamma-D-glutamyl-L-lysyl-D-alanyl-D-alanine + Ammonia <=> ADP + Orthophosphate + Undecaprenyl-diphospho-N-acetylmuramoyl-(N-acetylglucosamine)-L-alanyl-D-isoglutaminyl-L-lysyl-D-alanyl-D-alanine (R05030, EC 6.3.5.13). Catalysed by lipid II isoglutaminyl synthase (glutamine-hydrolysing): unnamed protein product (SH1062); lipid II isoglutaminyl synthase (glutamine-hydrolysing): unnamed protein product (SH1061).
  Undecaprenyl-diphospho-N-acetylmuramoyl-(N-acetylglucosamine)-L-alanyl-D-isoglutaminyl-L-lysyl-D-alanyl-D-alanine => Undecaprenyl-diphospho-N-acetylmuramoyl-(N-acetylglucosamine)-L-alanyl-D-isoglutaminyl-L-lysyl-(glycyl)-D-alanyl-D-alanine. Glycyl-tRNA(Gly) + Undecaprenyl-diphospho-N-acetylmuramoyl-(N-acetylglucosamine)-L-alanyl-D-isoglutaminyl-L-lysyl-D-alanyl-D-alanine <=> tRNA(Gly) + Undecaprenyl-diphospho-N-acetylmuramoyl-(N-acetylglucosamine)-L-alanyl-D-isoglutaminyl-L-lysyl-(glycyl)-D-alanyl-D-alanine (R08776, EC 2.3.2.16). Catalysed by peptidoglycan pentaglycine glycine transferase (the first glycine): fmtB (SH0790).
  Undecaprenyl-diphospho-N-acetylmuramoyl-(N-acetylglucosamine)-L-alanyl-D-isoglutaminyl-L-lysyl-(glycyl)-D-alanyl-D-alanine => Undecaprenyl-diphospho-N-acetylmuramoyl-(N-acetylglucosamine)-L-alanyl-D-isoglutaminyl-L-lysyl-(glycyl)3-D-alanyl-D-alanine. 2 Glycyl-tRNA(Gly) + Undecaprenyl-diphospho-N-acetylmuramoyl-(N-acetylglucosamine)-L-alanyl-D-isoglutaminyl-L-lysyl-(glycyl)-D-alanyl-D-alanine <=> 2 tRNA(Gly) + Undecaprenyl-diphospho-N-acetylmuramoyl-(N-acetylglucosamine)-L-alanyl-D-isoglutaminyl-L-lysyl-(glycyl)3-D-alanyl-D-alanine (R08777, EC 2.3.2.17). Catalysed by peptidoglycan pentaglycine glycine transferase (the second and third glycine): femA (SH1532).
  Undecaprenyl-diphospho-N-acetylmuramoyl-(N-acetylglucosamine)-L-alanyl-D-isoglutaminyl-L-lysyl-(glycyl)3-D-alanyl-D-alanine => Undecaprenyl-diphospho-N-acetylmuramoyl-(N-acetylglucosamine)-L-alanyl-D-isoglutaminyl-L-lysyl-(glycyl)5-D-alanyl-D-alanine. 2 Glycyl-tRNA(Gly) + Undecaprenyl-diphospho-N-acetylmuramoyl-(N-acetylglucosamine)-L-alanyl-D-isoglutaminyl-L-lysyl-(glycyl)3-D-alanyl-D-alanine <=> 2 tRNA(Gly) + Undecaprenyl-diphospho-N-acetylmuramoyl-(N-acetylglucosamine)-L-alanyl-D-isoglutaminyl-L-lysyl-(glycyl)5-D-alanyl-D-alanine (R08778, EC 2.3.2.18). Catalysed by peptidoglycan pentaglycine glycine transferase (the fourth and fifth glycine): femB (SH1531).
  Undecaprenyl-diphospho-N-acetylmuramoyl-(N-acetylglucosamine)-L-alanyl-gamma-D-glutamyl-L-lysyl-(L-alanyl)-D-alanyl-D-alanine => Undecaprenyl-diphospho-N-acetylmuramoyl-(N-acetylglucosamine)-L-alanyl-gamma-D-glutamyl-L-lysyl-(L-alanyl-L-alanyl)-D-alanyl-D-alanine. L-Alanyl-tRNA + Undecaprenyl-diphospho-N-acetylmuramoyl-(N-acetylglucosamine)-L-alanyl-gamma-D-glutamyl-L-lysyl-(L-alanyl)-D-alanyl-D-alanine <=> tRNA(Ala) + Undecaprenyl-diphospho-N-acetylmuramoyl-(N-acetylglucosamine)-L-alanyl-gamma-D-glutamyl-L-lysyl-(L-alanyl-L-alanyl)-D-alanyl-D-alanine (R08780, EC 2.3.2.-). Catalysed by alanine adding enzyme: fmhC (SH1666).
  UDP-N-acetylmuramoyl-L-alanyl-gamma-D-glutamyl-meso-2,6-diaminopimelate + D-Alanyl-D-alanine => UDP-N-acetylmuramoyl-L-alanyl-D-glutamyl-6-carboxy-L-lysyl-D-alanyl-D-alanine. ATP + UDP-N-acetylmuramoyl-L-alanyl-gamma-D-glutamyl-meso-2,6-diaminopimelate + D-Alanyl-D-alanine <=> ADP + Orthophosphate + UDP-N-acetylmuramoyl-L-alanyl-D-glutamyl-6-carboxy-L-lysyl-D-alanyl-D-alanine (R04617, EC 6.3.2.10). Catalysed by UDP-N-acetylmuramoyl-tripeptide--D-alanyl-D-alanine ligase: murF, unnamed protein product.
  UDP-N-acetylmuramoyl-L-alanyl-D-glutamyl-6-carboxy-L-lysyl-D-alanyl-D-alanine + di-trans,poly-cis-Undecaprenyl phosphate => Undecaprenyl-diphospho-N-acetylmuramoyl-L-alanyl-D-glutamyl-meso-2,6-diaminopimeloyl-D-alanyl-D-alanine. UDP-N-acetylmuramoyl-L-alanyl-D-glutamyl-6-carboxy-L-lysyl-D-alanyl-D-alanine + di-trans,poly-cis-Undecaprenyl phosphate <=> UMP + Undecaprenyl-diphospho-N-acetylmuramoyl-L-alanyl-D-glutamyl-meso-2,6-diaminopimeloyl-D-alanyl-D-alanine (R05630, EC 2.7.8.13). Catalysed by phospho-N-acetylmuramoyl-pentapeptide-transferase: mraY.
  Undecaprenyl-diphospho-N-acetylmuramoyl-L-alanyl-D-glutamyl-meso-2,6-diaminopimeloyl-D-alanyl-D-alanine => Undecaprenyl-diphospho-N-acetylmuramoyl-(N-acetylglucosamine)-L-alanyl-D-glutamyl-meso-2,6-diaminopimeloyl-D-alanyl-D-alanine. Undecaprenyl-diphospho-N-acetylmuramoyl-L-alanyl-D-glutamyl-meso-2,6-diaminopimeloyl-D-alanyl-D-alanine + UDP-N-acetyl-alpha-D-glucosamine <=> Undecaprenyl-diphospho-N-acetylmuramoyl-(N-acetylglucosamine)-L-alanyl-D-glutamyl-meso-2,6-diaminopimeloyl-D-alanyl-D-alanine + UDP (R05032, EC 2.4.1.227). Catalysed by UDP-N-acetylglucosamine--N-acetylmuramyl-(pentapeptide) pyrophosphoryl-undecaprenol N-acetylglucosamine transferase: murG.
  UDP-N-acetyl-3-(1-carboxyvinyl)-D-glucosamine => UDP-N-acetylmuramate. UDP-N-acetylmuramate + NADP+ <=> UDP-N-acetyl-3-(1-carboxyvinyl)-D-glucosamine + NADPH + H+ (R03192, EC 1.3.1.98). Catalysed by UDP-N-acetylmuramate dehydrogenase: murB.
  D-Alanine <=> D-Alanyl-D-alanine. ATP + 2 D-Alanine <=> ADP + Orthophosphate + D-Alanyl-D-alanine (R01150, EC 6.3.2.4). Catalysed by D-alanine-D-alanine ligase: ddlA (SH0954).
  di-trans,poly-cis-Undecaprenol => di-trans,poly-cis-Undecaprenyl phosphate. ATP + di-trans,poly-cis-Undecaprenol <=> ADP + di-trans,poly-cis-Undecaprenyl phosphate (R05626, EC 2.7.1.66). Catalysed by undecaprenol kinase: unnamed protein product (SH1347).
  trans,trans-Farnesyl diphosphate => di-trans,poly-cis-Undecaprenyl diphosphate. trans,trans-Farnesyl diphosphate + 8 Isopentenyl diphosphate <=> di-trans,poly-cis-Undecaprenyl diphosphate + 8 Diphosphate (R06447, EC 2.5.1.31). Catalysed by undecaprenyl diphosphate synthase: uppS (SH1654).
  di-trans,poly-cis-Undecaprenyl diphosphate => di-trans,poly-cis-Undecaprenyl phosphate. di-trans,poly-cis-Undecaprenyl diphosphate + H2O <=> di-trans,poly-cis-Undecaprenyl phosphate + Orthophosphate (R05627, EC 3.6.1.27). Catalysed by undecaprenyl-diphosphatase: bacA (SH2210); undecaprenyl-diphosphatase: unnamed protein product (SH1489).

[Other genes on the map]
  pbp2 (SH1462): penicillin-binding protein 2 [K05366; EC 2.4.99.28, 3.4.16.4]
  pbp4 (SH2254): penicillin binding protein 4 [K07258; EC 3.4.16.4]
  unnamed protein product (SH0303): hypothetical protein, similar to penicillin-binding protein 4 [K07258; EC 3.4.16.4]
  unnamed protein product (SH0186): hypothetical protein, similar to D-alanyl-D-alanine carboxypeptidase [K07260; EC 3.4.17.14]
  sgtA (SH1191): transglycosylase SgtA homolog [K12551; EC 2.4.99.28]
  sgtB (SH1086): monofunctional glycosyltransferase [K04478; EC 2.4.99.28]
  pbpA (SH1734): penicillin-binding protein 1 [K12552; EC 3.4.-.-]
  pbp3 (SH1364): penicillin-binding protein 3 [K12553; EC 3.4.-.-]
  mecA (SH0091): penicillin binding protein 2 prime [K02545; EC 3.4.16.4]
